EMBL GEMs Calditerricola satsumensis JCM 14719: Vitamins and Cofactor Biosynthesis
Organism: Calditerricola satsumensis JCM 14719
3 reactions and 2 genes.
The model file names no subsystems; reactions are grouped by the subsystem or pathway that their identifiers have in BiGG, VMH, KEGG or MetaCyc, so a group may be only a fragment of its pathway.

- 4-Amino-5-hydroxymethyl-2-methylpyrimidine + GTP -> 4-Amino-2-methyl-5-phosphomethylpyrimidine + GDP + H+ in the cytosol. Hydroxymethylpyrimidine kinase (GTP), no gene assigned.
- 2-C-methyl-D-erythritol 2,4-cyclodiphosphate + H+ + Ferredoxin (reduced form 4:2) -> 1-hydroxy-2-methyl-2-(E)-butenyl 4-diphosphate + H2O + Ferredoxin (oxidized form 4:2) in the cytosol. 2C-methyl-D-erythritol 2,4 cyclodiphosphate dehydratase, encoded by WP_054672511.1.
- D-4'-Phosphopantothenate + CTP + L-Cysteine -> N-((R)-4-Phosphopantothenoyl)-L-cysteine + CDP + H+ + Phosphate in the cytosol. Phosphopantothenate-cysteine ligase (EC 6.3.2.5), encoded by WP_083463198.1.

Genes: WP_054672511.1, WP_083463198.1